Organism: Bordetella petrii DSM 12804, genome GCF_000067205.1 (Betaproteobacteria); 1 of 6 orthologous groups of one pathway present.

- RnfB, Na+-translocating ferredoxin:NAD+ oxidoreductase RNF, RnfB subunit (COG2878; EC 7.2.1.2): BPET_RS08780 (WP_012248649.1, 213 aa)
Not found in this genome: RnfA (COG4657), RnfC (COG4656), RnfD (COG4658), RnfE (COG4660), RnfG (COG4659)

Pathway or system: Na+-translocating Fd:NADH oxidoreductase.
